Pathway: Cyanoamino acid metabolism - Pollutimonas thiosulfatoxidans
KEGG pathway pus00460
Organism: Pollutimonas thiosulfatoxidans (Prokaryotes > Bacteria > Betaproteobacteria > Pollutimonas)
The steps and any description are KEGG's general ones. This genome's genes are matched to them by orthology.
Only part of this genome's gene assignments is listed here.
Class: Metabolism > Metabolism of other amino acids

## Reactions
* Formamide => Ammonia. Formamide + H2O <=> Formate + Ammonia (R00524, EC 3.5.1.49). Catalysed by formamidase: CKA81_12115.
* L-Asparagine => L-Aspartate. L-Asparagine + H2O <=> L-Aspartate + Ammonia (R00485, EC 3.5.1.1). Catalysed by L-asparaginase / beta-aspartyl-peptidase: CKA81_13415.
* Glycine <=> L-Serine. 5,10-Methylenetetrahydrofolate + Glycine + H2O <=> Tetrahydrofolate + L-Serine (R00945, EC 2.1.2.1). Catalysed by glycine hydroxymethyltransferase: glyA (CKA81_10755).
